# LOC107770412 targets

Organism: Nicotiana tabacum
Source: PlantRegMap

Genes with the motif in their promoter (339):
LOC107758942, LOC107759029, LOC107759629, LOC107759668, LOC107759792, LOC107759994, LOC107760256, LOC107760625, LOC107761084, LOC107761231, LOC107761257, LOC107761340, LOC107761440, LOC107761626, LOC107761692, LOC107761770, LOC107761810, LOC107761988, LOC107762014, LOC107762070, LOC107762125, LOC107762242, LOC107762304, LOC107762386, LOC107762493,
LOC107762538, LOC107762577, LOC107762728, LOC107763104, LOC107763204, LOC107763383, LOC107763970, LOC107764405, LOC107764514, LOC107764530, LOC107764748, LOC107765099, LOC107765217, LOC107765393, LOC107765475, LOC107765633, LOC107765685, LOC107766934, LOC107767298, LOC107767430, LOC107767546, LOC107767764, LOC107767785, LOC107768024, LOC107768049,
LOC107768141, LOC107768357, LOC107768799, LOC107768866, LOC107768998, LOC107769034, LOC107769624, LOC107769936, LOC107770196, LOC107770269, LOC107770439, LOC107770648, LOC107770862, LOC107770897, LOC107771397, LOC107771454, LOC107771632, LOC107771753, LOC107771880, LOC107771968, LOC107772083, LOC107772633, LOC107773293, LOC107773343, LOC107773380,
LOC107774083, LOC107774182, LOC107774648, LOC107774844, LOC107775881, LOC107776893, LOC107777433, LOC107778211, LOC107778515, LOC107778552, LOC107778649, LOC107778693, LOC107778808, LOC107779219, LOC107779252, LOC107779370, LOC107780871, LOC107781419, LOC107781617, LOC107782879, LOC107783118, LOC107783470, LOC107783581, LOC107783669, LOC107783843,
LOC107784082, LOC107784382, LOC107784421, LOC107784501, LOC107784797, LOC107784863, LOC107785254, LOC107785375, LOC107785422, LOC107785518, LOC107785555, LOC107785587, LOC107785737, LOC107785844, LOC107786149, LOC107786303, LOC107786491, LOC107786649, LOC107786685, LOC107786862, LOC107786912, LOC107787226, LOC107787554, LOC107787751, LOC107787876,
LOC107787890, LOC107787980, LOC107788089, LOC107788139, LOC107788205, LOC107788452, LOC107788707, LOC107789236, LOC107789734, LOC107789785, LOC107789792, LOC107789996, LOC107790092, LOC107790250, LOC107791057, LOC107791220, LOC107791353, LOC107791377, LOC107791479, LOC107791780, LOC107792406, LOC107792444, LOC107792516, LOC107792693, LOC107793088,
LOC107793166, LOC107793232, LOC107793392, LOC107793419, LOC107793431, LOC107793442, LOC107793462, LOC107793611, LOC107794437, LOC107794714, LOC107795251, LOC107795380, LOC107795475, LOC107795513, LOC107795638, LOC107795713, LOC107795937, LOC107796006, LOC107796597, LOC107796667, LOC107796808, LOC107796883, LOC107796987, LOC107797486, LOC107797553,
LOC107797919, LOC107797958, LOC107798386, LOC107798676, LOC107799105, LOC107799256, LOC107799287, LOC107799565, LOC107799593, LOC107799704, LOC107799853, LOC107800149, LOC107800422, LOC107800568, LOC107800682, LOC107800778, LOC107801008, LOC107801565, LOC107801979, LOC107802075, LOC107802773, LOC107802832, LOC107803065, LOC107803385, LOC107803427,
LOC107803441, LOC107803740, LOC107803837, LOC107803942, LOC107804186, LOC107804558, LOC107804609, LOC107804696, LOC107804972, LOC107805119, LOC107805523, LOC107806130, LOC107806136, LOC107806391, LOC107806639, LOC107806659, LOC107806684, LOC107806811, LOC107806833, LOC107807163, LOC107807202, LOC107807313, LOC107807493, LOC107807502, LOC107807802,
LOC107807901, LOC107808468, LOC107808597, LOC107808741, LOC107809107, LOC107809398, LOC107809481, LOC107809527, LOC107809528, LOC107809861, LOC107810291, LOC107810302, LOC107810575, LOC107810697, LOC107810740, LOC107810996, LOC107811217, LOC107811368, LOC107811383, LOC107811660, LOC107811791, LOC107811851, LOC107812210, LOC107812886, LOC107813412,
LOC107813481, LOC107813717, LOC107814193, LOC107814345, LOC107814395, LOC107814493, LOC107814516, LOC107814712, LOC107814714, LOC107815358, LOC107815775, LOC107815800, LOC107815961, LOC107816133, LOC107817201, LOC107817312, LOC107817711, LOC107817757, LOC107817839, LOC107817947, LOC107818208, LOC107818262, LOC107818672, LOC107818833, LOC107818838,
LOC107819196, LOC107819986, LOC107820328, LOC107820347, LOC107820426, LOC107820535, LOC107821072, LOC107821859, LOC107822188, LOC107822482, LOC107822673, LOC107822828, LOC107822830, LOC107823057, LOC107823240, LOC107823873, LOC107824053, LOC107824191, LOC107824196, LOC107824242, LOC107824526, LOC107824682, LOC107824835, LOC107824959, LOC107825286,
LOC107825681, LOC107826022, LOC107826123, LOC107826342, LOC107826482, LOC107826562, LOC107826635, LOC107826656, LOC107826657, LOC107827153, LOC107827188, LOC107827802, LOC107828072, LOC107828150, LOC107828343, LOC107828416, LOC107828834, LOC107829118, LOC107829261, LOC107829372, LOC107829460, LOC107829873, LOC107829890, LOC107830304, LOC107830329,
LOC107830398, LOC107830572, LOC107830884, LOC107831198, LOC107831620, LOC107831622, LOC107832056, LOC107832058, LOC107832313, LOC107832758, TRNAF-GAA, TRNAG-UCC, TRNAM-CAU, TRNAT-UGU
